MapMan bin: Coenzyme metabolism > iron-sulfur cluster assembly machinery > mitochondrial ISC system > assembly phase > adrenodoxin (FDX)
Species: Beta vulgaris subsp. vulgaris
Database: MapMan bin assignment (MapMan store resource 534)
Identifier: 7.11.2.1.5
Parent bin: Coenzyme metabolism > iron-sulfur cluster assembly machinery > mitochondrial ISC system > assembly phase

Genes assigned to this bin (2):
- bv7_169540_xrwo
- bv4_076800_fech
